Organism: Rattus norvegicus (translated from human by orthology)

Regulation collected from pathway and interaction resources:
- Foxp3 regulates transcription of [this gene product] [HTRIdb; PMID 20554955]

Target: A6K229
Identifier: A6K229